A KEGG organism pathway
Organism: Lacticaseibacillus styriensis (Prokaryotes > Bacteria > Bacilli > Lacticaseibacillus)
Projected from a reference pathway through KEGG orthologs, so not all of it need apply to this organism.
Only part of this genome's gene assignments is listed here.

Reaction sequence 1 (genes listed for only part of it)
(1) 5-Phospho-alpha-D-ribose 1-diphosphate <=> 1-(5-Phospho-D-ribosyl)-ATP. 1-(5-Phospho-D-ribosyl)-ATP + Diphosphate <=> ATP + 5-Phospho-alpha-D-ribose 1-diphosphate (R01071, EC 2.4.2.17). Catalysed by ATP phosphoribosyltransferase: hisG (LACSTY_001415).
(2) 1-(5-Phospho-D-ribosyl)-ATP => Phosphoribosyl-AMP. 1-(5-Phospho-D-ribosyl)-ATP + H2O <=> Phosphoribosyl-AMP + Diphosphate (R04035, EC 3.6.1.31). Catalysed by phosphoribosyl-ATP pyrophosphohydrolase: hisE (LACSTY_001408).
(3) Phosphoribosyl-AMP => 5-(5-Phospho-D-ribosylaminoformimino)-1-(5-phosphoribosyl)-imidazole-4-carboxamide. Phosphoribosyl-AMP + H2O <=> 5-(5-Phospho-D-ribosylaminoformimino)-1-(5-phosphoribosyl)-imidazole-4-carboxamide (R04037, EC 3.5.4.19). Catalysed by phosphoribosyl-AMP cyclohydrolase: hisI (LACSTY_001409).
(4) 5-(5-Phospho-D-ribosylaminoformimino)-1-(5-phosphoribosyl)-imidazole-4-carboxamide <=> N-(5'-Phospho-D-1'-ribulosylformimino)-5-amino-1-(5''-phospho-D-ribosyl)-4-imidazolecarboxamide (R04640, EC 5.3.1.16). Catalysed by phosphoribosylformimino-5-aminoimidazole carboxamide ribotide isomerase: hisA (LACSTY_001411).
(5) N-(5'-Phospho-D-1'-ribulosylformimino)-5-amino-1-(5''-phospho-D-ribosyl)-4-imidazolecarboxamide => D-erythro-1-(Imidazol-4-yl)glycerol 3-phosphate. N-(5'-Phospho-D-1'-ribulosylformimino)-5-amino-1-(5''-phospho-D-ribosyl)-4-imidazolecarboxamide + L-Glutamine <=> D-erythro-1-(Imidazol-4-yl)glycerol 3-phosphate + 1-(5'-Phosphoribosyl)-5-amino-4-imidazolecarboxamide + L-Glutamate (R04558, EC 4.3.2.10). Catalysed by imidazole glycerol-phosphate synthase subunit HisF: hisF (LACSTY_001410); imidazole glycerol-phosphate synthase subunit HisH: hisH (LACSTY_001412).
(6) D-erythro-1-(Imidazol-4-yl)glycerol 3-phosphate => 3-(Imidazol-4-yl)-2-oxopropyl phosphate. D-erythro-1-(Imidazol-4-yl)glycerol 3-phosphate <=> 3-(Imidazol-4-yl)-2-oxopropyl phosphate + H2O (R03457, EC 4.2.1.19). Catalysed by imidazoleglycerol-phosphate dehydratase: hisB (LACSTY_001413).
(7) 3-(Imidazol-4-yl)-2-oxopropyl phosphate <=> L-Histidinol phosphate. L-Histidinol phosphate + 2-Oxoglutarate <=> 3-(Imidazol-4-yl)-2-oxopropyl phosphate + L-Glutamate (R03243, EC 2.6.1.9). Catalysed by histidinol-phosphate aminotransferase: hisC (LACSTY_001407), hisC (LACSTY_001417).
(8) L-Histidinol phosphate => L-Histidinol. Reaction R03013.
(9) L-Histidinol => L-Histidinal. L-Histidinol + NAD+ <=> L-Histidinal + NADH + H+ (R03012, EC 1.1.1.23). Catalysed by histidinol dehydrogenase: hisD (LACSTY_001414).
(10) L-Histidinal => L-Histidine. L-Histidinal + H2O + NAD+ <=> L-Histidine + NADH + H+ (R01163, EC 1.1.1.23). Catalysed by histidinol dehydrogenase: hisD.

Further reactions
L-Glutamate + L-Cysteine => gamma-L-Glutamyl-L-cysteine. ATP + L-Glutamate + L-Cysteine <=> ADP + Orthophosphate + gamma-L-Glutamyl-L-cysteine (R00894, EC 6.3.2.2). Catalysed by glutamate---cysteine ligase: LACSTY_001192.

This pathway is Histidine metabolism - Lacticaseibacillus styriensis.
KEGG pathway lsb00340
Class: Metabolism > Amino acid metabolism

Modules complete in this genome
Histidine biosynthesis, PRPP => histidine (M00026)
